L-arginine biosynthesis in Mycobacterium scrofulaceum

Class: Amino-acid biosynthesis. Proteins placed by automatic annotation (unreviewed entries).

Sub-pathway: N(2)-acetyl-L-ornithine from L-glutamate
Step 1 of 4: amino-acid N-acetyltransferase (EC 2.3.1.1); glutamate N-acetyltransferase (EC 2.3.1.35). Genes: argJ (BST44_05255, A0A1X0KJV4)
  L-glutamate + acetyl-CoA = N-acetyl-L-glutamate + CoA + H(+) [RHEA:24292]
  N(2)-acetyl-L-ornithine + L-glutamate = N-acetyl-L-glutamate + L-ornithine [RHEA:15349]
Step 2 of 4: acetylglutamate kinase (EC 2.7.2.8). Genes: argB (BST44_05260, A0A1X0KKV9)
  N-acetyl-L-glutamate + ATP = N-acetyl-L-glutamyl 5-phosphate + ADP [RHEA:14629]
Step 3 of 4: N-acetyl-gamma-glutamyl-phosphate reductase (EC 1.2.1.38). Genes: argC (BST44_05250, A0A1X0KIX9)
  N-acetyl-L-glutamate 5-semialdehyde + phosphate + NADP(+) = N-acetyl-L-glutamyl 5-phosphate + NADPH + H(+) [RHEA:21588]
Step 4 of 4: acetylornithine transaminase (EC 2.6.1.11). Genes: argD (BST44_05265, A0A1X0KJ57)
  N(2)-acetyl-L-ornithine + 2-oxoglutarate = N-acetyl-L-glutamate 5-semialdehyde + L-glutamate [RHEA:18049]

Sub-pathway: carbamoyl phosphate from bicarbonate
Step 1 of 1: carbamoyl-phosphate synthase (glutamine-hydrolyzing) (EC 6.3.5.5). Genes: carA (BST44_21730, A0A1X0K8H1)
  hydrogencarbonate + L-glutamine + 2 ATP + H2O = carbamoyl phosphate + L-glutamate + 2 ADP + phosphate + 2 H(+) [RHEA:18633]
  L-glutamine + H2O = L-glutamate + NH4(+) [RHEA:15889]
Step 1 of 1: carbamoyl-phosphate synthase (glutamine-hydrolyzing) (EC 6.3.5.5); carbamoyl-phosphate synthase (ammonia) (EC 6.3.4.16). Genes: carB (BST44_21725, A0A1X0K8A8)
  hydrogencarbonate + L-glutamine + 2 ATP + H2O = carbamoyl phosphate + L-glutamate + 2 ADP + phosphate + 2 H(+) [RHEA:18633]
  hydrogencarbonate + NH4(+) + 2 ATP = carbamoyl phosphate + 2 ADP + phosphate + 2 H(+) [RHEA:18029]

Sub-pathway: L-arginine from L-ornithine and carbamoyl phosphate
Step 2 of 3: argininosuccinate synthase (EC 6.3.4.5). Genes: argG (BST44_05280, A0A1X0KIY1)
  L-citrulline + L-aspartate + ATP = 2-(N(omega)-L-arginino)succinate + AMP + diphosphate + H(+) [RHEA:10932]
Step 3 of 3: argininosuccinate lyase (EC 4.3.2.1). Genes: argH (BST44_05285, A0A1X0KJH2)
  2-(N(omega)-L-arginino)succinate = fumarate + L-arginine [RHEA:24020]

Not placed at a step:
Other members. Genes: argR (BST44_05275, A0A1X0KJ18)
